Organism: Hyphomonas jannaschiana VP2. Proteins placed by automatic annotation (unreviewed entries).

Sub-pathway: D-ribose 5-phosphate from beta-D-ribopyranose
Step 2 of 2: ribokinase (EC 2.7.1.15). Genes: rbsK (HJA_02555, A0A059FLL4)
  D-ribose + ATP = D-ribose 5-phosphate + ADP + H(+) [RHEA:13697]

Pathway: D-ribose degradation (carbohydrate metabolism) in Hyphomonas jannaschiana VP2.
